Organism: Ostreococcus lucimarinus
Source: MapMan bin assignment (Mercator4 X4, Ensembl Plants 39)

Genes assigned to this bin (1):
- OSTLU_31325 (hypothetical protein)

MapMan bin: Coenzyme metabolism > FMN/FAD biosynthesis > pyrimidine deaminase (RibD)
Identifier: 7.10.3
Parent bin: Coenzyme metabolism > FMN/FAD biosynthesis
